ADP-L-glycero-beta-D-manno-heptose biosynthesis in Tepidiphilus thermophilus

Class: Nucleotide-sugar biosynthesis. Proteins placed by automatic annotation (unreviewed entries).

Sub-pathway: ADP-L-glycero-beta-D-manno-heptose from D-glycero-beta-D-manno-heptose 7-phosphate
Step 3 of 4: D-glycero-beta-D-manno-heptose 1-phosphate adenylyltransferase (EC 2.7.7.70); D-glycero-beta-D-manno-heptose-7-phosphate kinase (EC 2.7.1.167). Genes: hldE (Ga0061068_11010, A0A0K6IX07)
  D-glycero-beta-D-manno-heptose 1-phosphate + ATP + H(+) = ADP-D-glycero-beta-D-manno-heptose + diphosphate [RHEA:27465]
  D-glycero-beta-D-manno-heptose 7-phosphate + ATP = D-glycero-beta-D-manno-heptose 1,7-bisphosphate + ADP + H(+) [RHEA:27473]
Step 4 of 4: ADP-glyceromanno-heptose 6-epimerase (EC 5.1.3.20). Genes: hldD (Ga0061068_1108, A0A0K6IX86)
  ADP-D-glycero-beta-D-manno-heptose = ADP-L-glycero-beta-D-manno-heptose [RHEA:17577]
